Cell cycle organisation > mitosis and meiosis > meiotic recombination > meiotic initiation
Daucus carota, MapMan bin assignment (PLAZA 5.0)

Identifier: 13.3.5.1
Parent bin: Cell cycle organisation > mitosis and meiosis > meiotic recombination
Child terms with annotated genes: Cell cycle organisation > mitosis and meiosis > meiotic recombination > meiotic initiation > regulatory protein (DYAD/SWI1) (1); Cell cycle organisation > mitosis and meiosis > meiotic recombination > meiotic initiation > transcription factor (MMD1/DUET) (3); Cell cycle organisation > mitosis and meiosis > meiotic recombination > meiotic initiation > homolog pairing factor (ASY1) (1); Cell cycle organisation > mitosis and meiosis > meiotic recombination > meiotic initiation > chromosome axis protein (ASY3) (2); Cell cycle organisation > mitosis and meiosis > meiotic recombination > meiotic initiation > chromosome axis protein (ASY4) (1)

Cell cycle organisation > mitosis and meiosis > meiotic recombination > meiotic initiation > regulatory protein (DYAD/SWI1) (1):
- DCAR_009450

Cell cycle organisation > mitosis and meiosis > meiotic recombination > meiotic initiation > transcription factor (MMD1/DUET) (3):
- DCAR_030292
- DCAR_014154
- DCAR_014155

Cell cycle organisation > mitosis and meiosis > meiotic recombination > meiotic initiation > homolog pairing factor (ASY1) (1):
DCAR_026466

Cell cycle organisation > mitosis and meiosis > meiotic recombination > meiotic initiation > chromosome axis protein (ASY3) (2):
DCAR_002941 DCAR_005712

Cell cycle organisation > mitosis and meiosis > meiotic recombination > meiotic initiation > chromosome axis protein (ASY4) (1):
DCAR_028075
